Organism: Populus trichocarpa
Source: PlantGSEA

Genes (1):
- Potri.019G040200

Set: KEGG_SOLUTE_CARRIER_FAMILY_24_(SODIUM/POTASSIUM/CALCIUM_EXCHANGER),_MEMBER_6
solute carrier family 24 (sodium/potassium/calcium exchanger), member 6
